UMP biosynthesis via de novo pathway in Mycobacterium heidelbergense

Class: Pyrimidine metabolism. Proteins placed by automatic annotation (unreviewed entries).

Sub-pathway: (S)-dihydroorotate from bicarbonate
Step 1 of 3: carbamoyl-phosphate synthase (glutamine-hydrolyzing) (EC 6.3.5.5); glutaminase (EC 3.5.1.2). Genes: carA (BST25_12230, A0A1X0DMR6)
  hydrogencarbonate + L-glutamine + 2 ATP + H2O = carbamoyl phosphate + L-glutamate + 2 ADP + phosphate + 2 H(+) [RHEA:18633]
  L-glutamine + H2O = L-glutamate + NH4(+) [RHEA:15889]
Step 1 of 3: carbamoyl-phosphate synthase (glutamine-hydrolyzing) (EC 6.3.5.5); carbamoyl-phosphate synthase (ammonia) (EC 6.3.4.16). Genes: carB (BST25_12235, A0A1X0DNK4)
  hydrogencarbonate + L-glutamine + 2 ATP + H2O = carbamoyl phosphate + L-glutamate + 2 ADP + phosphate + 2 H(+) [RHEA:18633]
  hydrogencarbonate + NH4(+) + 2 ATP = carbamoyl phosphate + 2 ADP + phosphate + 2 H(+) [RHEA:18029]
Step 2 of 3: aspartate carbamoyltransferase (EC 2.1.3.2). Genes: pyrB (BST25_12215, A0A1X0DM16)
  carbamoyl phosphate + L-aspartate = N-carbamoyl-L-aspartate + phosphate + H(+) [RHEA:20013]
Step 3 of 3: dihydroorotase (EC 3.5.2.3). Genes: pyrC (BST25_12220, A0A1X0DM81)
  (S)-dihydroorotate + H2O = N-carbamoyl-L-aspartate + H(+) [RHEA:24296]

Sub-pathway: orotate from (S)-dihydroorotate (quinone route)
Step 1 of 1: dihydroorotate dehydrogenase (quinone) (EC 1.3.5.2). Genes: pyrD (BST25_02620, A0A1X0DVV0)
  (S)-dihydroorotate + a quinone = orotate + a quinol [RHEA:30187]

Sub-pathway: UMP from orotate
Step 1 of 2: orotate phosphoribosyltransferase (EC 2.4.2.10). Genes: pyrE (BST25_11645, A0A1X0DMX5)
  orotidine 5'-phosphate + diphosphate = orotate + 5-phospho-alpha-D-ribose 1-diphosphate [RHEA:10380]
Step 2 of 2: orotidine-5'-phosphate decarboxylase (EC 4.1.1.23). Genes: pyrF (BST25_12240, A0A1X0DM10)
  orotidine 5'-phosphate + H(+) = UMP + CO2 [RHEA:11596]
